A KEGG organism pathway
Organism: Archaeoglobus profundus (Prokaryotes > Archaea > Methanobacteriota > Archaeoglobus)
The steps and any description are KEGG's general ones. This genome's genes are matched to them by orthology.

## Reaction sequence 1
Step 1: GTP => (8S)-3',8-Cyclo-7,8-dihydroguanosine 5'-triphosphate. GTP + S-Adenosyl-L-methionine + Reduced acceptor <=> (8S)-3',8-Cyclo-7,8-dihydroguanosine 5'-triphosphate + 5'-Deoxyadenosine + L-Methionine + Acceptor (R09394, EC 4.1.99.22). Catalysed by GTP 3',8-cyclase: Arcpr_0544.
Step 2: (8S)-3',8-Cyclo-7,8-dihydroguanosine 5'-triphosphate => Precursor Z. (8S)-3',8-Cyclo-7,8-dihydroguanosine 5'-triphosphate + H2O <=> Precursor Z + Diphosphate (R11372, EC 4.6.1.17). Catalysed by cyclic pyranopterin monophosphate synthase: Arcpr_0294.
Step 3: Precursor Z => Molybdopterin. Precursor Z + 2 Thiocarboxy-[sulfur-carrier protein] <=> Molybdopterin + 2 Sulfur-carrier protein (R09395, EC 2.8.1.12). Catalysed by molybdopterin synthase catalytic subunit: Arcpr_1225.
Step 4: Molybdopterin => Adenylated molybdopterin. ATP + Molybdopterin <=> Diphosphate + Adenylated molybdopterin (R09726, EC 2.7.7.75). Catalysed by molybdopterin adenylyltransferase: Arcpr_1474.
Step 5: Adenylated molybdopterin => Molybdoenzyme molybdenum cofactor. Adenylated molybdopterin + Molybdate <=> Molybdoenzyme molybdenum cofactor + AMP + H2O (R09735, EC 2.10.1.1). Catalysed by molybdopterin molybdotransferase: Arcpr_0296, Arcpr_0647.

## Further reactions
* 7,8-Dihydroneopterin => 6-(Hydroxymethyl)-7,8-dihydropterin. 7,8-Dihydroneopterin <=> Glycolaldehyde + 6-(Hydroxymethyl)-7,8-dihydropterin (R03504, EC 4.1.2.25). Catalysed by dihydroneopterin aldolase: Arcpr_0870.
* 6-(Hydroxymethyl)-7,8-dihydropterin => 6-Hydroxymethyl-7,8-dihydropterin diphosphate. ATP + 6-(Hydroxymethyl)-7,8-dihydropterin <=> AMP + 6-Hydroxymethyl-7,8-dihydropterin diphosphate (R03503, EC 2.7.6.3). Catalysed by 2-amino-4-hydroxy-6-hydroxymethyldihydropteridine diphosphokinase: Arcpr_0559.
* GTP => 2,5-Diamino-6-(5-phospho-D-ribosylamino)pyrimidin-4(3H)-one. GTP + 4 H2O <=> Formate + 2,5-Diamino-6-(5-phospho-D-ribosylamino)pyrimidin-4(3H)-one + 2 Orthophosphate (R00425, EC 3.5.4.25). Catalysed by 3,4-dihydroxy 2-butanone 4-phosphate synthase / GTP cyclohydrolase II: Arcpr_1140.
* 7-Carboxy-7-carbaguanine => 7-Cyano-7-carbaguanine. 2 ATP + Ammonia + 7-Carboxy-7-carbaguanine <=> 2 AMP + 2 Diphosphate + 7-Cyano-7-carbaguanine (R09978, EC 6.3.4.20). Catalysed by 7-cyano-7-deazaguanine synthase: Arcpr_0465.
* 7-Cyano-7-carbaguanine => 7-Aminomethyl-7-carbaguanine. 7-Aminomethyl-7-carbaguanine + 2 NADP+ <=> 7-Cyano-7-carbaguanine + 2 NADPH + 2 H+ (R07605, EC 1.7.1.13). Catalysed by 7-cyano-7-deazaguanine reductase: Arcpr_1622.
* GTP => 7,8-Dihydroneopterin 2',3'-cyclic phosphate. GTP + H2O <=> 7,8-Dihydroneopterin 2',3'-cyclic phosphate + Formate + Diphosphate (R10348, EC 3.5.4.39). Catalysed by GTP cyclohydrolase IV: Arcpr_1427.
* 4-(beta-D-Ribofuranosyl)aniline 5'-phosphate + 6-Hydroxymethyl-7,8-dihydropterin diphosphate => N-[(7,8-Dihydropterin-6-yl)methyl]-4-(beta-D-ribofuranosyl)aniline 5'-phosphate. 6-Hydroxymethyl-7,8-dihydropterin diphosphate + 4-(beta-D-Ribofuranosyl)aniline 5'-phosphate <=> N-[(7,8-Dihydropterin-6-yl)methyl]-4-(beta-D-ribofuranosyl)aniline 5'-phosphate + Diphosphate (R10339, EC 2.5.1.105). Catalysed by 7,8-dihydropterin-6-yl-methyl-4-(beta-D-ribofuranosyl)aminobenzene 5'-phosphate synthase: Arcpr_0241, Arcpr_0962.
* Molybdoenzyme molybdenum cofactor => Guanylyl molybdenum cofactor. Molybdoenzyme molybdenum cofactor + GTP <=> Guanylyl molybdenum cofactor + Diphosphate (R11581, EC 2.7.7.77). Catalysed by molybdenum cofactor guanylyltransferase: Arcpr_0543.
* 5-Phospho-alpha-D-ribose 1-diphosphate + 4-Hydroxybenzoate => 4-(beta-D-Ribofuranosyl)phenol 5'-phosphate. 5-Phospho-alpha-D-ribose 1-diphosphate + 4-Hydroxybenzoate <=> 4-(beta-D-Ribofuranosyl)phenol 5'-phosphate + CO2 + Diphosphate (R11102, EC 2.4.2.54). Catalysed by beta-ribofuranosylaminobenzene 5'-phosphate synthase: Arcpr_1537.

This pathway is Folate biosynthesis - Archaeoglobus profundus.
KEGG pathway apo00790
Class: Metabolism > Metabolism of cofactors and vitamins

## Modules complete in this genome
* Molybdenum cofactor biosynthesis, GTP => molybdenum cofactor (M00880)
